Alginate biosynthesis in Lawsonibacter hominis

Class: Glycan biosynthesis. Proteins placed by automatic annotation (unreviewed entries).

Other members. Genes: H8S57_13635 (A0A8J6J8G2)
